Organism: Cardamine hirsuta
Source: MapMan bin assignment (PLAZA 5.0)

SWI/SNF complexes (27):
CARHR021120, CARHR022060, CARHR069930, CARHR077490, CARHR080510, CARHR092900, CARHR098930, CARHR121200, CARHR126590, CARHR127630, CARHR141280, CARHR143020, CARHR153020, CARHR171220, CARHR185230, CARHR193660, CARHR195680, CARHR199160, CARHR205210, CARHR205220, CARHR205250, CARHR223940, CARHR229230, CARHR240520, CARHR242310,
CARHR268360, CARHR268570

ISWI complexes (17):
CARHR019580, CARHR027930, CARHR056350, CARHR059750, CARHR068100, CARHR080930, CARHR081870, CARHR107030, CARHR153440, CARHR179080, CARHR187790, CARHR190830, CARHR194400, CARHR200700, CARHR204350, CARHR214130, CARHR243330

INO80 complex (8):
CARHR055120, CARHR081250, CARHR086900, CARHR142740, CARHR167500, CARHR269560, CARHR269580, CARHR294230

SWR1 complex (12):
CARHR019060, CARHR075500, CARHR087340, CARHR108490, CARHR131100, CARHR142600, CARHR153600, CARHR158900, CARHR176430, CARHR191210, CARHR272280, CARHR279960

ALC1 complex (1):
CARHR140240

ETL1 complex (1):
CARHR144730

CHD activities (3):
CARHR116490, CARHR105150, CARHR178070

Other activities (17):
CARHR003080 CARHR004580 CARHR008510 CARHR011290 CARHR037930 CARHR040420 CARHR051540 CARHR094620 CARHR095540 CARHR109360 CARHR135870 CARHR164210 CARHR164360 CARHR180100 CARHR205370 CARHR208140 CARHR277860

MapMan bin: Chromatin organisation > nucleosome remodeling
Identifier: 12.4
Parent bin: Chromatin organisation
Child terms with annotated genes: Chromatin organisation > nucleosome remodeling > SWI/SNF chromatin remodeling complexes (27); Chromatin organisation > nucleosome remodeling > ISWI chromatin remodeling complexes (17); Chromatin organisation > nucleosome remodeling > INO80 chromatin remodeling complex (8); Chromatin organisation > nucleosome remodeling > SWR1 chromatin remodeling complex (12); Chromatin organisation > nucleosome remodeling > ALC1 chromatin remodeling complex (1); Chromatin organisation > nucleosome remodeling > ETL1 chromatin remodeling complex (1); Chromatin organisation > nucleosome remodeling > CHD chromatin remodeling activities (3); Chromatin organisation > nucleosome remodeling > other chromatin remodeling activities (17)
